A KEGG organism pathway
Organism: Pseudomonas marincola (Prokaryotes > Bacteria > other Gammaproteobacteria > Pseudomonas)
Genes are placed on KEGG's reference pathway by orthology. The organism may not use every step.

Reactions
  D-Glucose 1-phosphate => dTDP-glucose. dTTP + D-Glucose 1-phosphate <=> Diphosphate + dTDP-glucose (R02328, EC 2.7.7.24). Catalysed by glucose-1-phosphate thymidylyltransferase: rffH (PMYSY11_1879).
  dTDP-glucose => dTDP-4-oxo-6-deoxy-D-glucose. dTDP-glucose <=> dTDP-4-oxo-6-deoxy-D-glucose + H2O (R06513, EC 4.2.1.46). Catalysed by dTDP-glucose 4,6-dehydratase: rffG (PMYSY11_1880).

Compounds on the reference map, across all species
D-Glucose 1-phosphate; dTDP-glucose; dTDP-4-amino-4,6-dideoxy-D-glucose; Acarbose; dTDP-4-oxo-6-deoxy-D-glucose; Validamycin A; 2-epi-5-epi-Valiolone; 2-epi-5-epi-Valiolone 7-phosphate; 5-epi-Valiolone 7-phosphate; 5-epi-Valiolone; 2-Keto-5-epi-valiolone; Valienone; Valienone 7-phosphate; Salbostatin; Cetoniacytone A; Validoxylamine A; alpha-D-Sedoheptulopyranose 7-phosphate; Acarbose 7IV-phosphate; 5-epi-Valiolol 7-phosphate; 1-epi-Valienol 7-phosphate; 1,7-Diphospho-1-epi-valienol; NDP-1-epi-valienol 7-phosphate; dTDP-acarviose-7-phosphate; 1-epi-Valienol 1-phosphate; NDP-1-epi-valienol; Salbostatin 6'-phosphate; Validamine 7-phosphate; Validone 7-phosphate; Validoxylamine A 7'-phosphate; 2-Amino-5-epi-valiolone; 2-Aminovalienone; Cetoniacytone B; Validamycin B; Valienol 1-phosphate; GDP-valienol; Valienol 7-phosphate

The pathway described above: Acarbose and validamycin biosynthesis - Pseudomonas marincola
KEGG pathway pmao00525
Class: Metabolism > Biosynthesis of other secondary metabolites

Related pathways
  Pentose phosphate pathway; Amino sugar and nucleotide sugar metabolism
